Translation factors in Paenisporosarcina cavernae K2R23-3

Genome GCF_003595195.1 (Bacilli); 11 of 21 orthologous groups present.

- TufA, Translation elongation factor EF-Tu, a GTPase (COG0050): D3873_RS12575 (WP_119884329.1, 395 aa)
- Pth, Peptidyl-tRNA hydrolase (COG0193; EC 3.1.1.29): D3873_RS13095 (WP_119884410.1, 188 aa)
  an N-acyl-L-alpha-aminoacyl-tRNA + H2O = an N-acyl-L-amino acid + a tRNA + H(+)
- PrfA, Protein chain release factor RF1 (COG0216): D3873_RS02620 (WP_119882561.1, 359 aa)
- Efp, Translation elongation factor P (EF-P)/translation initiation factor 5A (eIF-5A) (COG0231): D3873_RS06505 (WP_119883289.1, 186 aa)
- Tsf, Translation elongation factor EF-Ts (COG0264): D3873_RS05005 (WP_119883009.1, 294 aa)
- InfC, Translation initiation factor IF-3 (COG0290): D3873_RS07860 (WP_119883552.1, 168 aa)
- InfA, Translation initiation factor IF-1 (COG0361): D3873_RS12450 (WP_016429904.1, 72 aa)
- FusA, Translation elongation factor EF-G, a GTPase (COG0480): D3873_RS12580 (WP_119884330.1, 692 aa)
- InfB, Translation initiation factor IF-2, a GTPase (COG0532): D3873_RS05070 (WP_119883021.1, 827 aa)
- PrfB, Protein chain release factor PrfB (COG1186): D3873_RS03450 (WP_119882714.1, 366 aa)
- PrfC, Peptide chain release factor RF-3 (COG4108): D3873_RS03845 (WP_119882789.1, 524 aa)
Not found in this genome: SUI1 (COG0023), SUI2 (COG1093), GCD2 (COG1184), eRF1 (COG1503), GCD7 (COG1601), TIF6 (COG1976), EFB1 (COG2092), SelB (COG3276), TEF1 (COG5256), GCD11 (COG5257)
